A KEGG organism pathway
Organism: Corynebacterium kalinowskii (Prokaryotes > Bacteria > Actinomycetota > Corynebacterium)
Genes are placed on KEGG's reference pathway by orthology. The organism may not use every step.

## Reaction sequence 1
Step 1: alpha-D-Glucose => alpha-D-Glucose 6-phosphate. ATP + alpha-D-Glucose <=> ADP + alpha-D-Glucose 6-phosphate (R01786, EC 2.7.1.2). Catalysed by glucokinase: nagK (CKALI_02640), glkA (CKALI_04090). Alternatively: Polyphosphate + alpha-D-Glucose <=> Polyphosphate + alpha-D-Glucose 6-phosphate (R02189, EC 2.7.1.63). Catalysed by polyphosphate glucokinase: ppgK (CKALI_06615).
Step 2: alpha-D-Glucose 6-phosphate <=> D-Fructose 6-phosphate (R13199, EC 5.3.1.9). Catalysed by glucose-6-phosphate isomerase: pgi (CKALI_08555).
Step 3: D-Fructose 6-phosphate => D-Fructose 1,6-bisphosphate. ATP + D-Fructose 6-phosphate <=> ADP + D-Fructose 1,6-bisphosphate (R00756, EC 2.7.1.11). Catalysed by ATP-dependent phosphofructokinase / diphosphate-dependent phosphofructokinase: pfkA (CKALI_04755).
Step 4: D-Fructose 1,6-bisphosphate <=> Glycerone phosphate + D-Glyceraldehyde 3-phosphate (R01068, EC 4.1.2.13). Catalysed by fructose-bisphosphate aldolase, class II: fba (CKALI_01480).
Step 5: Glycerone phosphate <=> D-Glyceraldehyde 3-phosphate. D-Glyceraldehyde 3-phosphate <=> Glycerone phosphate (R01015, EC 5.3.1.1). Catalysed by triosephosphate isomerase (TIM): tpiA (CKALI_06045).
Step 6: D-Glyceraldehyde 3-phosphate <=> 3-Phospho-D-glyceroyl phosphate. D-Glyceraldehyde 3-phosphate + Orthophosphate + NAD+ <=> 3-Phospho-D-glyceroyl phosphate + NADH + H+ (R01061, EC 1.2.1.12). Catalysed by glyceraldehyde 3-phosphate dehydrogenase (phosphorylating): gap1 (CKALI_06055), gap2 (CKALI_08155).
Step 7: 3-Phospho-D-glyceroyl phosphate <=> 3-Phospho-D-glycerate. ATP + 3-Phospho-D-glycerate <=> ADP + 3-Phospho-D-glyceroyl phosphate (R01512, EC 2.7.2.3). Catalysed by phosphoglycerate kinase: pgk (CKALI_06050).
Step 8: 3-Phospho-D-glycerate <=> 2-Phospho-D-glycerate. 2-Phospho-D-glycerate <=> 3-Phospho-D-glycerate (R01518, EC 5.4.2.11). Catalysed by 2,3-bisphosphoglycerate-dependent phosphoglycerate mutase: gpmA (CKALI_10565).
Step 9: 2-Phospho-D-glycerate <=> Phosphoenolpyruvate. 2-Phospho-D-glycerate <=> Phosphoenolpyruvate + H2O (R00658, EC 4.2.1.11). Catalysed by enolase 1/2/3: eno (CKALI_08045).
Step 10: Phosphoenolpyruvate => Pyruvate. ATP + Pyruvate <=> ADP + Phosphoenolpyruvate (R00200, EC 2.7.1.40). Catalysed by pyruvate kinase: pyk1 (CKALI_07330), pyk2 (CKALI_11545).

## Reaction sequence 2
Step 1: Oxaloacetate => Phosphoenolpyruvate. GTP + Oxaloacetate <=> GDP + Phosphoenolpyruvate + CO2 (R00431, EC 4.1.1.32). Catalysed by phosphoenolpyruvate carboxykinase (GTP): pckG (CKALI_01155). Alternatively: ITP + Oxaloacetate <=> IDP + Phosphoenolpyruvate + CO2 (R00726, EC 4.1.1.32). Catalysed by phosphoenolpyruvate carboxykinase (GTP): pckG.
Step 2: Phosphoenolpyruvate <=> 2-Phospho-D-glycerate. Reaction R00658 (eno), as in step 9 of reaction sequence 1.
Step 3: 2-Phospho-D-glycerate <=> 3-Phospho-D-glycerate. Reaction R01518 (gpmA), as in step 8 of reaction sequence 1.
Step 4: 3-Phospho-D-glycerate <=> 3-Phospho-D-glyceroyl phosphate. Reaction R01512 (pgk), as in step 7 of reaction sequence 1.
Step 5: 3-Phospho-D-glyceroyl phosphate <=> D-Glyceraldehyde 3-phosphate. Reaction R01061 (gap1, gap2), as in step 6 of reaction sequence 1.
Step 6: D-Glyceraldehyde 3-phosphate <=> Glycerone phosphate. Reaction R01015 (tpiA), as in step 5 of reaction sequence 1.
Step 7: Glycerone phosphate + D-Glyceraldehyde 3-phosphate <=> D-Fructose 1,6-bisphosphate. Reaction R01068 (fba), as in step 4 of reaction sequence 1.
Step 8: D-Fructose 1,6-bisphosphate => D-Fructose 6-phosphate. D-Fructose 1,6-bisphosphate + H2O <=> D-Fructose 6-phosphate + Orthophosphate (R00762, EC 3.1.3.11). Catalysed by fructose-1,6-bisphosphatase II: glpX (CKALI_07890).

## Reaction sequence 3
Step 1: Pyruvate + Thiamin diphosphate => 2-(alpha-Hydroxyethyl)thiamine diphosphate. Pyruvate + Thiamin diphosphate <=> 2-(alpha-Hydroxyethyl)thiamine diphosphate + CO2 (R00014, EC 1.2.4.1). Catalysed by pyruvate dehydrogenase E1 component: aceE (CKALI_03790).
Step 2: 2-(alpha-Hydroxyethyl)thiamine diphosphate + Enzyme N6-(lipoyl)lysine <=> [Dihydrolipoyllysine-residue acetyltransferase] S-acetyldihydrolipoyllysine + Thiamin diphosphate (R03270, EC 1.2.4.1). Catalysed by pyruvate dehydrogenase E1 component: aceE.
Step 3: [Dihydrolipoyllysine-residue acetyltransferase] S-acetyldihydrolipoyllysine <=> Acetyl-CoA + Enzyme N6-(dihydrolipoyl)lysine. Acetyl-CoA + Enzyme N6-(dihydrolipoyl)lysine <=> CoA + [Dihydrolipoyllysine-residue acetyltransferase] S-acetyldihydrolipoyllysine (R02569, EC 2.3.1.12). Catalysed by pyruvate dehydrogenase E2 component (dihydrolipoyllysine-residue acetyltransferase): aceF (CKALI_03995).
* Alternative to steps 1-3: Pyruvate => Acetyl-CoA. Pyruvate + CoA + NAD+ <=> Acetyl-CoA + CO2 + NADH + H+ (R00209, EC 1.2.1.104). Catalysed by pyruvate dehydrogenase E1 component: aceE; dihydrolipoyl dehydrogenase: lpd (CKALI_10660); pyruvate dehydrogenase E2 component (dihydrolipoyllysine-residue acetyltransferase): aceF.
Step 4: Enzyme N6-(dihydrolipoyl)lysine <=> Enzyme N6-(lipoyl)lysine. Enzyme N6-(dihydrolipoyl)lysine + NAD+ <=> Enzyme N6-(lipoyl)lysine + NADH + H+ (R07618, EC 1.8.1.4). Catalysed by dihydrolipoyl dehydrogenase: lpd.

## Further reactions
* beta-D-Glucose => beta-D-Glucose 6-phosphate. ATP + beta-D-Glucose <=> ADP + beta-D-Glucose 6-phosphate (R01600, EC 2.7.1.2). Catalysed by glucokinase: nagK, glkA.
* beta-D-Glucose => beta-D-Glucose 6-phosphate. Polyphosphate + beta-D-Glucose <=> Polyphosphate + beta-D-Glucose 6-phosphate (R02187, EC 2.7.1.63). Catalysed by polyphosphate glucokinase: ppgK.
* alpha-D-Glucose 6-phosphate <=> beta-D-Glucose 6-phosphate (R02739, EC 5.3.1.9). Catalysed by glucose-6-phosphate isomerase: pgi.
* alpha-D-Glucose 6-phosphate <=> beta-D-Fructose 6-phosphate (R02740, EC 5.3.1.9). Catalysed by glucose-6-phosphate isomerase: pgi.
* D-Fructose 6-phosphate <=> D-Fructose 1,6-bisphosphate. Diphosphate + D-Fructose 6-phosphate <=> Orthophosphate + D-Fructose 1,6-bisphosphate (R00764, EC 2.7.1.90). Catalysed by ATP-dependent phosphofructokinase / diphosphate-dependent phosphofructokinase: pfkA.
* Acetate => Acetyl-CoA. ATP + Acetate + CoA <=> AMP + Diphosphate + Acetyl-CoA (R00235, EC 6.2.1.1). Catalysed by acetyl-CoA synthetase: acsA (CKALI_01240).
* Acetaldehyde <=> Acetate. Acetaldehyde + NADP+ + H2O <=> Acetate + NADPH + H+ (R00711, EC 1.2.1.-). Catalysed by aldehyde dehydrogenase: aldB (CKALI_01390).
* (S)-Lactate <=> Pyruvate. (S)-Lactate + NAD+ <=> Pyruvate + NADH + H+ (R00703, EC 1.1.1.27). Catalysed by L-lactate dehydrogenase: ldhA (CKALI_00055), ldh (CKALI_09410).
* Ethanol <=> Acetaldehyde. Ethanol + NADP+ <=> Acetaldehyde + NADPH + H+ (R00746, EC 1.1.1.2). Catalysed by alcohol dehydrogenase (NADP+): adhA (CKALI_04735).
* Ethanol <=> Acetaldehyde. Ethanol + NAD+ <=> Acetaldehyde + NADH + H+ (R00754, EC 1.1.1.1). Catalysed by alcohol dehydrogenase, propanol-preferring: adh (CKALI_01395).
* D-Glucose 1-phosphate <=> alpha-D-Glucose 6-phosphate (R00959, EC 5.4.2.2). Catalysed by phosphoglucomutase: pgm (CKALI_02315).
* Salicin 6-phosphate => beta-D-Glucose 6-phosphate. Salicin 6-phosphate + H2O <=> Salicyl alcohol + beta-D-Glucose 6-phosphate (R05134, EC 3.2.1.86). Catalysed by 6-phospho-beta-glucosidase: bglH (CKALI_12065).
* Arbutin 6-phosphate => beta-D-Glucose 6-phosphate. Arbutin 6-phosphate + H2O <=> Hydroquinone + beta-D-Glucose 6-phosphate (R05133, EC 3.2.1.86). Catalysed by 6-phospho-beta-glucosidase: bglH.

Name of this pathway: Glycolysis / Gluconeogenesis - Corynebacterium kalinowskii
KEGG pathway ckw00010
Class: Metabolism > Carbohydrate metabolism

Glycolysis is the process of converting glucose into pyruvate and generating small amounts of ATP (energy) and NADH (reducing power). It is a central pathway that produces important precursor metabolites: six-carbon compounds of glucose-6P and fructose-6P and three-carbon compounds of glycerone-P, glyceraldehyde-3P, glycerate-3P, phosphoenolpyruvate, and pyruvate. Acetyl-CoA, another important precursor metabolite, is produced by oxidative decarboxylation of pyruvate. When the enzyme genes of this pathway are examined in completely sequenced genomes, the reaction steps of three-carbon compounds from glycerone-P to pyruvate form a conserved core module, which is found in almost all organisms and which sometimes contains operon structures in bacterial genomes. Gluconeogenesis is a synthesis pathway of glucose from noncarbohydrate precursors. It is essentially a reversal of glycolysis with minor variations of alternative paths.

## Modules complete in this genome
* Glycolysis, core module involving three-carbon compounds (M00002)
* Gluconeogenesis, oxaloacetate => fructose-6P (M00003)
* Glycolysis (Embden-Meyerhof pathway), glucose => pyruvate (M00001)
* Pyruvate oxidation, pyruvate => acetyl-CoA (M00307)
